A KEGG organism pathway
Organism: Paraburkholderia bryophila (Prokaryotes > Bacteria > Betaproteobacteria > Paraburkholderia)
Derived from the reference map by orthology, which does not show that the pathway is active here.

Reaction sequence 1 (genes listed for only part of it)
1) D-Erythrose 4-phosphate <=> 4-Phospho-D-erythronate. Reaction R01825. No gene is listed for this step.
2) 4-Phospho-D-erythronate <=> 2-Oxo-3-hydroxy-4-phosphobutanoate. Reaction R04210. No gene is listed for this step.
3) 2-Oxo-3-hydroxy-4-phosphobutanoate <=> O-Phospho-4-hydroxy-L-threonine. O-Phospho-4-hydroxy-L-threonine + 2-Oxoglutarate <=> 2-Oxo-3-hydroxy-4-phosphobutanoate + L-Glutamate (R05085, EC 2.6.1.52). Catalysed by phosphoserine aminotransferase: serC (NDK50_16100).
4) O-Phospho-4-hydroxy-L-threonine => 2-Amino-3-oxo-4-phosphonooxybutyrate. O-Phospho-4-hydroxy-L-threonine + NAD+ <=> 2-Amino-3-oxo-4-phosphonooxybutyrate + NADH + H+ (R05681, EC 1.1.1.262). Catalysed by 4-hydroxythreonine-4-phosphate dehydrogenase: pdxA (NDK50_02370).
5) 2-Amino-3-oxo-4-phosphonooxybutyrate => 3-Amino-2-oxopropyl phosphate. 2-Amino-3-oxo-4-phosphonooxybutyrate <=> 3-Amino-2-oxopropyl phosphate + CO2 (R07406, EC 1.1.1.262). Catalysed by 4-hydroxythreonine-4-phosphate dehydrogenase: pdxA.
6) 3-Amino-2-oxopropyl phosphate => Pyridoxine phosphate. 3-Amino-2-oxopropyl phosphate + 1-Deoxy-D-xylulose 5-phosphate <=> Pyridoxine phosphate + Orthophosphate + 2 H2O (R05838, EC 2.6.99.2). Catalysed by pyridoxine 5-phosphate synthase: pdxJ (NDK50_15545).
7) Pyridoxine phosphate => Pyridoxal phosphate. Pyridoxine phosphate + Oxygen <=> Hydrogen peroxide + Pyridoxal phosphate (R00278, EC 1.4.3.5). Catalysed by pyridoxamine 5'-phosphate oxidase: NDK50_10615, pdxH (NDK50_17195).

Further reactions
  O-Phospho-4-hydroxy-L-threonine => 4-Hydroxy-L-threonine. O-Phospho-4-hydroxy-L-threonine + H2O <=> 4-Hydroxy-L-threonine + Orthophosphate (R05086, EC 4.2.3.1). Catalysed by threonine synthase: thrC (NDK50_08570), NDK50_26305.
  Pyridoxine <=> Pyridoxal. Pyridoxine + NADP+ <=> Pyridoxal + NADPH + H+ (R01708, EC 1.1.1.65). Catalysed by pyridoxine 4-dehydrogenase: NDK50_32225.
  Pyridoxal => Pyridoxal phosphate. ATP + Pyridoxal <=> ADP + Pyridoxal phosphate (R00174, EC 2.7.1.35). Catalysed by pyridoxine kinase: pdxY (NDK50_06590).
  Pyridoxal phosphate => Pyridoxal. Pyridoxal phosphate + H2O <=> Pyridoxal + Orthophosphate (R00173, EC 3.1.3.74). Catalysed by sugar-phosphatase / pyridoxal phosphatase: NDK50_20330.
  Pyridoxine <=> Pyridoxal. Pyridoxine + Oxygen <=> Pyridoxal + Hydrogen peroxide (R01711, EC 1.4.3.5). Catalysed by pyridoxamine 5'-phosphate oxidase: NDK50_10615, pdxH.
  Pyridoxine => Pyridoxine phosphate. ATP + Pyridoxine <=> ADP + Pyridoxine phosphate (R01909, EC 2.7.1.35). Catalysed by pyridoxine kinase: pdxY.
  Pyridoxine phosphate => Pyridoxine. Pyridoxine + Orthophosphate <=> Pyridoxine phosphate + H2O (R01911, EC 3.1.3.74). Catalysed by sugar-phosphatase / pyridoxal phosphatase: NDK50_20330.
  Pyridoxamine phosphate => Pyridoxal phosphate. Pyridoxamine phosphate + H2O + Oxygen <=> Pyridoxal phosphate + Ammonia + Hydrogen peroxide (R00277, EC 1.4.3.5). Catalysed by pyridoxamine 5'-phosphate oxidase: NDK50_10615, pdxH.
  Pyridoxamine <=> Pyridoxal. Pyridoxamine + H2O + Oxygen <=> Pyridoxal + Ammonia + Hydrogen peroxide (R01710, EC 1.4.3.5). Catalysed by pyridoxamine 5'-phosphate oxidase: NDK50_10615, pdxH.
  Pyridoxamine => Pyridoxamine phosphate. ATP + Pyridoxamine <=> ADP + Pyridoxamine phosphate (R02493, EC 2.7.1.35). Catalysed by pyridoxine kinase: pdxY.

Compounds on the reference map, across all species
Pyridoxal phosphate; L-Glutamine; D-Ribose 5-phosphate; D-Glyceraldehyde 3-phosphate; Succinate semialdehyde; Pyridoxal; Glycolaldehyde; D-Erythrose 4-phosphate; Pyridoxine; Pyridoxamine; Pyridoxine phosphate; Pyridoxamine phosphate; 4-Pyridoxate; 4-Pyridoxolactone; 2-(Acetamidomethylene)succinate; 3-Hydroxy-2-methylpyridine-5-carboxylate; 4-Phospho-D-erythronate; 2-(Hydroxymethyl)-4-oxobutanoate; 3-Hydroxy-2-methylpyridine-4,5-dicarboxylate; 2-(Hydroxymethyl)-3-(acetamidomethylene)succinate; 3-Hydroxy-4-hydroxymethyl-2-methylpyridine-5-carboxylate; 2-Methyl-3-hydroxy-5-formylpyridine-4-carboxylate; Isopyridoxal; 5-Pyridoxolactone; 2-Oxo-3-hydroxy-4-phosphobutanoate; O-Phospho-4-hydroxy-L-threonine; 4-Hydroxy-L-threonine; 2-Amino-3-oxo-4-phosphonooxybutyrate; 3-Amino-2-oxopropyl phosphate

Name of this pathway: Vitamin B6 metabolism - Paraburkholderia bryophila
KEGG pathway pbry00750
Class: Metabolism > Metabolism of cofactors and vitamins

Related pathways
  Glycolysis / Gluconeogenesis; Pentose phosphate pathway; Glyoxylate and dicarboxylate metabolism; Butanoate metabolism; Thiamine metabolism
